MapMan bin: Protein homeostasis > ubiquitin-proteasome system > ubiquitin-fold protein conjugation > ubiquitin conjugation (ubiquitylation) > ubiquitin-ligase E3 activities > RBR-type E3 ligase activities > plant-specific E3 ubiquitin ligase (RSL/RFA)
Species: Olea europaea
Database: MapMan bin assignment (PLAZA 5.0)
Identifier: 19.2.2.1.4.4.4
Parent bin: Protein homeostasis > ubiquitin-proteasome system > ubiquitin-fold protein conjugation > ubiquitin conjugation (ubiquitylation) > ubiquitin-ligase E3 activities > RBR-type E3 ligase activities

Genes assigned to this bin (8):
Oeu003747.1, Oeu005911.1, Oeu012674.1, Oeu036449.2, Oeu036709.3, Oeu040064.1, Oeu055324.1, Oeu055616.2
